Organism: Azospirillum lipoferum. Proteins placed by automatic annotation (unreviewed entries).

Member: phosphatidylglycerol--prolipoprotein diacylglyceryl transferase (EC 2.5.1.145). Genes: lgt (FZ942_03830, A0A5A9GUY1)
  L-cysteinyl-[prolipoprotein] + a 1,2-diacyl-sn-glycero-3-phospho-(1'-sn-glycerol) = an S-1,2-diacyl-sn-glyceryl-L-cysteinyl-[prolipoprotein] + sn-glycerol 1-phosphate + H(+) [RHEA:56712]

Pathway: lipoprotein biosynthesis (diacylglyceryl transfer) (protein modification) in Azospirillum lipoferum.
